Organism: Cardamine hirsuta
Source: MapMan bin assignment (PLAZA 5.0)

Remodeling factor (1):
CARHR280950

Methyltransferase (4):
CARHR185450, CARHR070510, CARHR182500, CARHR287790

Regulatory cofactor (6):
CARHR176740 CARHR183070 CARHR044780 CARHR069520 CARHR058000 CARHR044770

Chromomethylase (4):
CARHR225930, CARHR073750, CARHR011650, CARHR062840

ASI1-AIPP1-EDM2 silencing regulator complex (6):
CARHR201750, CARHR005500, CARHR038440, CARHR201760, CARHR268730, CARHR090680

BRAT1-BRP1 anti-silencing regulator complex (2):
CARHR005470, CARHR090100

MapMan bin: Chromatin organisation > DNA methylation > RNA-independent DNA methylation
Identifier: 12.5.2
Parent bin: Chromatin organisation > DNA methylation
Child terms with annotated genes: Chromatin organisation > DNA methylation > RNA-independent DNA methylation > chromatin remodeling factor (DDM1) (1); Chromatin organisation > DNA methylation > RNA-independent DNA methylation > DNA methyltransferase (MET) (4); Chromatin organisation > DNA methylation > RNA-independent DNA methylation > regulatory cofactor (ORTH/VIM) (6); Chromatin organisation > DNA methylation > RNA-independent DNA methylation > DNA chromomethylase (CMT) (4); Chromatin organisation > DNA methylation > RNA-independent DNA methylation > ASI1-AIPP1-EDM2 chromatin silencing regulator complex (6); Chromatin organisation > DNA methylation > RNA-independent DNA methylation > BRAT1-BRP1 anti-silencing regulator complex (2)
